A KEGG organism pathway
Organism: Merops nubicus (carmine bee-eater) (Eukaryotes > Animals > Birds > other Telluraves)
Derived from the reference map by orthology, which does not show that the pathway is active here.

[Reaction sequence 1]
(1) Dimethylallyl diphosphate + Isopentenyl diphosphate => Geranyl diphosphate. Dimethylallyl diphosphate + Isopentenyl diphosphate <=> Diphosphate + Geranyl diphosphate (R01658, EC 2.5.1.1). Catalysed by farnesyl diphosphate synthase: FDPS (103779006); geranylgeranyl diphosphate synthase, type III: GGPS1 (103768949).
(2) Geranyl diphosphate + Isopentenyl diphosphate => trans,trans-Farnesyl diphosphate. Geranyl diphosphate + Isopentenyl diphosphate <=> Diphosphate + trans,trans-Farnesyl diphosphate (R02003, EC 2.5.1.10). Catalysed by farnesyl diphosphate synthase: FDPS; geranylgeranyl diphosphate synthase, type III: GGPS1.
(3) trans,trans-Farnesyl diphosphate + Isopentenyl diphosphate => Geranylgeranyl diphosphate. trans,trans-Farnesyl diphosphate + Isopentenyl diphosphate <=> Diphosphate + Geranylgeranyl diphosphate (R02061, EC 2.5.1.29). Catalysed by geranylgeranyl diphosphate synthase, type III: GGPS1.

[Reaction sequence 2 (genes listed for only part of it)]
(1) Acetyl-CoA <=> Acetoacetyl-CoA. 2 Acetyl-CoA <=> CoA + Acetoacetyl-CoA (R00238, EC 2.3.1.9). Catalysed by acetyl-CoA C-acetyltransferase: ACAT1 (103777629), ACAT2 (103781759).
(2) Acetoacetyl-CoA + Acetyl-CoA => (S)-3-Hydroxy-3-methylglutaryl-CoA. (S)-3-Hydroxy-3-methylglutaryl-CoA + CoA <=> Acetyl-CoA + H2O + Acetoacetyl-CoA (R01978, EC 2.3.3.10). Catalysed by hydroxymethylglutaryl-CoA synthase: HMGCS1 (103772253), HMGCS2 (103775637).
(3) (S)-3-Hydroxy-3-methylglutaryl-CoA => (R)-Mevalonate. (R)-Mevalonate + CoA + 2 NADP+ <=> (S)-3-Hydroxy-3-methylglutaryl-CoA + 2 NADPH + 2 H+ (R02082, EC 1.1.1.34). Catalysed by hydroxymethylglutaryl-CoA reductase (NADPH): HMGCR (103776975).
(4) (R)-Mevalonate => (R)-5-Phosphomevalonate. ATP + (R)-Mevalonate <=> ADP + (R)-5-Phosphomevalonate (R02245, EC 2.7.1.36). Catalysed by mevalonate kinase: MVK (103771986).
(5) (R)-5-Phosphomevalonate => (R)-5-Diphosphomevalonate. Reaction R03245. No gene is listed for this step.
(6) (R)-5-Diphosphomevalonate => Isopentenyl diphosphate. Reaction R01121. No gene is listed for this step.
(7) Isopentenyl diphosphate <=> Dimethylallyl diphosphate (R01123, EC 5.3.3.2). Catalysed by isopentenyl-diphosphate Delta-isomerase: 103769051.

[Further reactions]
  trans,trans-Farnesyl diphosphate => ditrans,polycis-Polyprenyl diphosphate. trans,trans-Farnesyl diphosphate + n Isopentenyl diphosphate <=> ditrans,polycis-Polyprenyl diphosphate + n Diphosphate (R05556, EC 2.5.1.87). Catalysed by ditrans,polycis-polyprenyl diphosphate synthase: DHDDS (103773862); dehydrodolichyl diphosphate syntase complex subunit NUS1: NUS1 (103776407).
  trans,trans-Farnesyl diphosphate => all-trans-Decaprenyl diphosphate. trans,trans-Farnesyl diphosphate + 7 Isopentenyl diphosphate <=> all-trans-Decaprenyl diphosphate + 7 Diphosphate (R09249, EC 2.5.1.91). Catalysed by decaprenyl-diphosphate synthase subunit 1: PDSS1 (103772999).
  trans,trans-Farnesyl diphosphate => S-Farnesyl protein. trans,trans-Farnesyl diphosphate + Protein-cysteine <=> S-Farnesyl protein + Diphosphate (R09844, EC 2.5.1.58). Catalysed by protein farnesyltransferase/geranylgeranyltransferase type-1 subunit alpha: FNTA (103775838).
  Protein C-terminal S-farnesyl-L-cysteine => Protein C-terminal S-farnesyl-L-cysteine methyl ester. S-Adenosyl-L-methionine + Protein C-terminal S-farnesyl-L-cysteine <=> S-Adenosyl-L-homocysteine + Protein C-terminal S-farnesyl-L-cysteine methyl ester (R04496, EC 2.1.1.100). Catalysed by protein-S-isoprenylcysteine O-methyltransferase: ICMT (103771570).
  Farnesylcysteine => 2-trans,6-trans-Farnesal. Farnesylcysteine + Oxygen + H2O <=> 2-trans,6-trans-Farnesal + L-Cysteine + Hydrogen peroxide (R09562, EC 1.8.3.5, 1.8.3.6). Catalysed by prenylcysteine oxidase / farnesylcysteine lyase: PCYOX1 (103769177), PCYOX1L (103780286).

[Compounds on the reference map, across all species]
Pyruvate; Acetyl-CoA; D-Glyceraldehyde 3-phosphate; Isopentenyl diphosphate; Dimethylallyl diphosphate; Acetoacetyl-CoA; Geranyl diphosphate; Geranylgeranyl diphosphate; (S)-3-Hydroxy-3-methylglutaryl-CoA; (R)-Mevalonate; trans,trans-Farnesyl diphosphate; (R)-5-Phosphomevalonate; (2E,6E)-Farnesol; (R)-5-Diphosphomevalonate; all-trans-Hexaprenyl diphosphate; cis-1,4-Polyisoprene; 2-trans,6-trans-Farnesal; all-trans-Nonaprenyl diphosphate; all-trans-Octaprenyl diphosphate; all-trans-Heptaprenyl diphosphate; all-trans-Pentaprenyl diphosphate; Protein C-terminal S-farnesyl-L-cysteine; di-trans,poly-cis-Undecaprenyl diphosphate; Protein C-terminal S-farnesyl-L-cysteine methyl ester; Phytyl diphosphate; ditrans,polycis-Polyprenyl diphosphate; Polyprenol; 2-C-Methyl-D-erythritol 4-phosphate; 4-(Cytidine 5'-diphospho)-2-C-methyl-D-erythritol; 2-Phospho-4-(cytidine 5'-diphospho)-2-C-methyl-D-erythritol; 1-Deoxy-D-xylulose 5-phosphate; 2-C-Methyl-D-erythritol 2,4-cyclodiphosphate; 1-Hydroxy-2-methyl-2-butenyl 4-diphosphate; Isoprene; 2-cis,6-trans-Farnesyl diphosphate; all-trans-Decaprenyl diphosphate; trans,octacis-Decaprenyl diphosphate; Farnesylcysteine; 2-cis,6-cis-Farnesyl diphosphate; tritrans,heptacis-Undecaprenyl diphosphate; trans,polycis-Polyprenyl diphosphate; S-Farnesyl protein; trans,trans-Farnesyl phosphate; Isopentenyl phosphate; (R)-Mevalonate 3-phosphate; (R)-Mevalonate 3,5-bisphosphate; trans-Anhydromevalonate 5-phosphate

Name of this pathway: Terpenoid backbone biosynthesis - Merops nubicus (carmine bee-eater)
KEGG pathway mnb00900
Class: Metabolism > Metabolism of terpenoids and polyketides

Terpenoids, also known as isoprenoids, are a large class of natural products consisting of isoprene (C5) units. There are two biosynthetic pathways, the mevalonate pathway and the non-mevalonate pathway or the MEP/DOXP pathway, for the terpenoid building blocks: isopentenyl diphosphate (IPP) and dimethylallyl diphosphate (DMAPP). The action of prenyltransferases then generates higher-order building blocks: geranyl diphosphate (GPP), farsenyl diphosphate (FPP), and geranylgeranyl diphosphate (GGPP), which are the precursors of monoterpenoids (C10), sesquiterpenoids (C15), and diterpenoids (C20), respectively. Condensation of these building blocks gives rise to the precursors of sterols (C30) and carotenoids (C40). The MEP/DOXP pathway is absent in higher animals and fungi, but in green plants the MEP/DOXP and mevalonate pathways co-exist in separate cellular compartments. The MEP/DOXP pathway, operating in the plastids, is responsible for the formation of essential oil monoterpenes and linalyl acetate, some sesquiterpenes, diterpenes, and carotenoids and phytol. The mevalonate pathway, operating in the cytosol, gives rise to triterpenes, sterols, and most sesquiterpenes.

[Modules complete in this genome]
  C10-C20 isoprenoid biosynthesis, non-plant eukaryotes (M00367)

[Related pathways]
  Glycolysis / Gluconeogenesis; Steroid biosynthesis; Ubiquinone and other terpenoid-quinone biosynthesis; Cysteine and methionine metabolism; N-Glycan biosynthesis
